One subsystem of EMBL GEMs Methylocapsa aurea KYG T, a genome-scale metabolic model of Methylocapsa aurea KYG T: 13 reactions and 12 genes.
The model file names no subsystems; reactions are grouped by the subsystem or pathway that their identifiers have in BiGG, VMH, KEGG or MetaCyc, so a group may be only a fragment of its pathway.

1. Sedoheptulose 1,7-bisphosphate D-glyceraldehyde-3-phosphate-lyase, EC 4.1.2.13
   Sedoheptulose 1,7-bisphosphate <-> Dihydroxyacetone phosphate + D-Erythrose 4-phosphate  (cytosol)
   Genes: WP_036264718.1

2. Transaldolase, EC 2.2.1.2
   Glyceraldehyde 3-phosphate + Sedoheptulose 7-phosphate <-> D-Erythrose 4-phosphate + D-Fructose 6-phosphate  (cytosol)
   Genes: WP_036257280.1

3. Transketolase, EC 2.2.1.1
   D-Erythrose 4-phosphate + D-Xylulose 5-phosphate <-> D-Fructose 6-phosphate + Glyceraldehyde 3-phosphate  (cytosol)
   Genes: WP_036264695.1

4. Transketolase, EC 2.2.1.1
   Alpha-D-Ribose 5-phosphate + D-Xylulose 5-phosphate <-> Glyceraldehyde 3-phosphate + Sedoheptulose 7-phosphate  (cytosol)
   Genes: WP_036264695.1

5. Glucose 6-phosphate dehydrogenase, EC 1.1.1.49
   D-Glucose 6-phosphate + NADP+ <-> 6-phospho-D-glucono-1,5-lactone + H+ + NADPH  (cytosol)
   Genes: WP_036259298.1

6. 6-phosphogluconolactonase, EC 3.1.1.31
   6-phospho-D-glucono-1,5-lactone + H2O -> 6-Phospho-D-gluconate + H+  (cytosol)
   Genes: WP_036261791.1 or WP_036263706.1

7. 6-phosphogluconate dehydratase, EC 4.2.1.12
   6-Phospho-D-gluconate -> 2-Dehydro-3-deoxy-D-gluconate 6-phosphate + H2O  (cytosol)
   Genes: WP_036259301.1

8. 2-dehydro-3-deoxy-phosphogluconate aldolase, EC 4.1.2.55
   2-Dehydro-3-deoxy-D-gluconate 6-phosphate -> Glyceraldehyde 3-phosphate + Pyruvate  (cytosol)
   Genes: WP_036259304.1

9. Phosphogluconate dehydrogenase, EC 1.1.1.44
   6-Phospho-D-gluconate + NADP+ -> CO2 + NADPH + D-Ribulose 5-phosphate  (cytosol)
   Genes: WP_036264071.1

10. Ribulose 5-phosphate 3-epimerase, EC 5.1.3.1
   D-Ribulose 5-phosphate <-> D-Xylulose 5-phosphate  (cytosol)
   Genes: WP_036264702.1

11. Ribose-5-phosphate isomerase, EC 5.3.1.6
   Alpha-D-Ribose 5-phosphate <-> D-Ribulose 5-phosphate  (cytosol)
   Genes: WP_036257170.1

12. Glucose 6 phosphate isomerase, EC 5.3.1.9
   D-Glucose 6-phosphate <-> Beta D glucose 6 phosphate  (cytosol)
   Genes: WP_036258838.1

13. Beta-D-Glucose-6-phosphate NADP+ 1-oxoreductase, EC 1.1.1.49
   NADP+ + Beta D glucose 6 phosphate -> 6-phospho-D-glucono-1,5-lactone + H+ + NADPH  (cytosol)
   Genes: WP_036259298.1

Subsystem: Pentose phosphate pathway